Chromatin organisation > post-translational histone modification > histone lysine methylation > class-I histone methyltransferase activities > PRC2 histone methylation complex > associated protein factors > chromatin-silencing modulator (ALP1)
Musa acuminata, MapMan bin assignment (PLAZA 5.0)

Identifier: 12.3.3.2.1.2.4
Parent bin: Chromatin organisation > post-translational histone modification > histone lysine methylation > class-I histone methyltransferase activities > PRC2 histone methylation complex > associated protein factors

Genes assigned to this bin (1):
- Ma09_g07140
